A KEGG organism pathway
Organism: Mesitornis unicolor (brown roatelo) (Eukaryotes > Animals > Birds > other Neoaves)
The steps and any description are KEGG's general ones. This genome's genes are matched to them by orthology.

[Reactions]
  Malonyl-[acp] methyl ester => 3-Ketoglutaryl-[acp] methyl ester. Malonyl-[acp] methyl ester + Malonyl-[acyl-carrier protein] <=> 3-Ketoglutaryl-[acp] methyl ester + CO2 + Acyl-carrier protein (R10115, EC 2.3.1.179). Catalysed by 3-oxoacyl-[acyl-carrier-protein] synthase II: OXSM (104539663).
  Glutaryl-[acp] methyl ester => 3-Ketopimeloyl-[acp] methyl ester. Glutaryl-[acp] methyl ester + Malonyl-[acyl-carrier protein] <=> 3-Ketopimeloyl-[acp] methyl ester + CO2 + Acyl-carrier protein (R10119, EC 2.3.1.179). Catalysed by 3-oxoacyl-[acyl-carrier-protein] synthase II: OXSM.
  Biotin => Biotinyl-5'-AMP. ATP + Biotin <=> Diphosphate + Biotinyl-5'-AMP (R01074, EC 6.3.4.10, 6.3.4.11, 6.3.4.15, 6.3.4.9). Catalysed by biotin---protein ligase: HLCS (104543252).
  Biotinyl-5'-AMP => Holo-[carboxylase]. Biotinyl-5'-AMP + Apo-[carboxylase] <=> AMP + Holo-[carboxylase] (R05145, EC 6.3.4.10, 6.3.4.11, 6.3.4.15, 6.3.4.9). Catalysed by biotin---protein ligase: HLCS.
  Biocytin => L-Lysine + Biotin. Biocytin + H2O <=> Biotin + L-Lysine (R01077, EC 3.5.1.12). Catalysed by biotinidase: BTD (104542479).

The pathway described above: Biotin metabolism - Mesitornis unicolor (brown roatelo)
KEGG pathway mui00780
Class: Metabolism > Metabolism of cofactors and vitamins
